Organism: Vicingus serpentipes. Proteins placed by automatic annotation (unreviewed entries).

Sub-pathway: D-alanine from L-alanine
Step 1 of 1: alanine racemase (EC 5.1.1.1). Genes: alr (FRY74_09500, A0A5C6RQK3), alr (FRY74_02705, A0A5C6RY59)
  L-alanine = D-alanine [RHEA:20249]

Pathway: D-alanine biosynthesis (amino-acid biosynthesis) in Vicingus serpentipes.
